A KEGG organism pathway
Organism: Rana temporaria (common frog) (Eukaryotes > Animals > Amphibians > Anura)
Projected from a reference pathway through KEGG orthologs, so not all of it need apply to this organism.

[Reaction sequence 1]
Step 1: L-Methionine => S-Adenosyl-L-methionine. Orthophosphate + Diphosphate + S-Adenosyl-L-methionine <=> ATP + L-Methionine + H2O (R00177, EC 2.5.1.6). Catalysed by S-adenosylmethionine synthetase: MAT1A (120909069), MAT2B (120932340), MAT2A (120933025).
Step 2: S-Adenosyl-L-methionine => S-Adenosyl-L-homocysteine. S-Adenosyl-L-methionine + DNA cytosine <=> S-Adenosyl-L-homocysteine + 5-Methylcytosine in DNA (R04858, EC 2.1.1.37). Catalysed by DNA (cytosine-5)-methyltransferase 1: DNMT1 (120933276); DNA (cytosine-5)-methyltransferase 3: 120935600, 120936119.
Step 3: S-Adenosyl-L-homocysteine => L-Homocysteine. S-Adenosyl-L-homocysteine + H2O <=> Adenosine + L-Homocysteine (R00192, EC 3.13.2.1). Catalysed by adenosylhomocysteinase: AHCY (120918692), AHCYL2 (120931624), AHCYL1 (120927154).
Step 4: L-Serine + L-Homocysteine => L-Cystathionine. L-Serine + L-Homocysteine <=> L-Cystathionine + H2O (R01290, EC 4.2.1.22). Catalysed by cystathionine beta-synthase: CBS (120921674).

[Reaction sequence 2 (genes listed for only part of it)]
Step 1: L-Methionine => S-Adenosyl-L-methionine. Reaction R00177 (MAT1A, MAT2B, MAT2A), as in step 1 of reaction sequence 1.
Step 2: S-Adenosyl-L-methionine => S-Adenosylmethioninamine. S-Adenosyl-L-methionine + H+ <=> S-Adenosylmethioninamine + CO2 (R00178, EC 4.1.1.50). Catalysed by S-adenosylmethionine decarboxylase: AMD1 (120937213).
Step 3: S-Adenosylmethioninamine => 5'-Methylthioadenosine. S-Adenosylmethioninamine + Putrescine <=> 5'-Methylthioadenosine + Spermidine (R01920, EC 2.5.1.16). Catalysed by spermidine synthase: SRM (120915653).
Step 4: 5'-Methylthioadenosine => 5-Methylthio-D-ribose. Reaction R01401. No gene is listed for this step.
Step 5: 5-Methylthio-D-ribose => S-Methyl-5-thio-D-ribose 1-phosphate. Reaction R04143. No gene is listed for this step.
Alternative to steps 4-5: 5'-Methylthioadenosine => S-Methyl-5-thio-D-ribose 1-phosphate. 5'-Methylthioadenosine + Orthophosphate <=> Adenine + S-Methyl-5-thio-D-ribose 1-phosphate (R01402, EC 2.4.2.28). Catalysed by 5'-methylthioadenosine phosphorylase: MTAP (120945088); purine-nucleoside/S-methyl-5'-thioadenosine phosphorylase / adenosine deaminase: LACC1 (120929639).
Step 6: S-Methyl-5-thio-D-ribose 1-phosphate <=> S-Methyl-5-thio-D-ribulose 1-phosphate (R04420, EC 5.3.1.23). Catalysed by methylthioribose-1-phosphate isomerase: MRI1 (120933429).
Step 7: S-Methyl-5-thio-D-ribulose 1-phosphate => 2,3-Diketo-5-methylthiopentyl-1-phosphate. S-Methyl-5-thio-D-ribulose 1-phosphate <=> 2,3-Diketo-5-methylthiopentyl-1-phosphate + H2O (R07392, EC 4.2.1.109). Catalysed by methylthioribulose-1-phosphate dehydratase: APIP (120917077).
Step 8: 2,3-Diketo-5-methylthiopentyl-1-phosphate => 2-Hydroxy-3-keto-5-methylthiopentenyl-1-phosphate. Reaction R07393. No gene is listed for this step.
Step 9: 2-Hydroxy-3-keto-5-methylthiopentenyl-1-phosphate => 1,2-Dihydroxy-5-(methylthio)pent-1-en-3-one. Reaction R07394. No gene is listed for this step.
Step 10: 1,2-Dihydroxy-5-(methylthio)pent-1-en-3-one => 4-Methylthio-2-oxobutanoic acid. 1,2-Dihydroxy-5-(methylthio)pent-1-en-3-one + Oxygen <=> 4-Methylthio-2-oxobutanoic acid + Formate (R07364, EC 1.13.11.54). Catalysed by 1,2-dihydroxy-3-keto-5-methylthiopentene dioxygenase: ADI1 (120936381).
Step 11: 4-Methylthio-2-oxobutanoic acid => L-Methionine. 4-Methylthio-2-oxobutanoic acid + L-Glutamate <=> L-Methionine + 2-Oxoglutarate (R07396, EC 2.6.1.5). Catalysed by tyrosine aminotransferase: TAT (120917939).

[Further reactions]
L-Cystathionine => L-Homocysteine. L-Cystathionine + H2O <=> L-Homocysteine + Ammonia + Pyruvate (R01286, EC 4.4.1.13). Catalysed by kynurenine---oxoglutarate transaminase / cysteine-S-conjugate beta-lyase / glutamine---phenylpyruvate transaminase: KYAT1 (120914174), KYAT3 (120945713).
L-Homocysteine => L-Methionine. 5-Methyltetrahydrofolate + L-Homocysteine <=> Tetrahydrofolate + L-Methionine (R00946, EC 2.1.1.13). Catalysed by 5-methyltetrahydrofolate--homocysteine methyltransferase: MTR (120937476).
L-Cystathionine <=> L-Cysteine. L-Cystathionine + H2O <=> L-Cysteine + Ammonia + 2-Oxobutanoate (R01001, EC 4.4.1.1). Catalysed by cystathionine gamma-lyase: CTH (120946028).
4-Methylthio-2-oxobutanoic acid => L-Methionine. L-Methionine + H2O + Oxygen <=> 4-Methylthio-2-oxobutanoic acid + Ammonia + Hydrogen peroxide (R00648, EC 1.4.3.2). Catalysed by L-amino-acid oxidase: 120915363, 120915364, 120915365, 120915366.
S-Adenosyl-L-methionine => S-Adenosyl-L-homocysteine. S-Adenosyl-L-methionine + Glycine <=> S-Adenosyl-L-homocysteine + Sarcosine (R00367, EC 2.1.1.20). Catalysed by glycine N-methyltransferase: GNMT (120921851).
S-Adenosylmethioninamine => 5'-Methylthioadenosine. S-Adenosylmethioninamine + Spermidine <=> 5'-Methylthioadenosine + Spermine (R02869, EC 2.5.1.22). Catalysed by spermine synthase: SMS (120927518).
1,2-Dihydroxy-5-(methylthio)pent-1-en-3-one => 3-(Methylthio)propanoate. 1,2-Dihydroxy-5-(methylthio)pent-1-en-3-one + Oxygen <=> 3-(Methylthio)propanoate + Formate + CO (R07363, EC 1.13.11.53). Catalysed by 1,2-dihydroxy-3-keto-5-methylthiopentene dioxygenase: ADI1.
L-Homocysteine => L-Methionine. Betaine + L-Homocysteine <=> N,N-Dimethylglycine + L-Methionine (R02821, EC 2.1.1.5). Catalysed by betaine-homocysteine S-methyltransferase: 120929341.
L-Homocysteine => L-Methionine. S-Methyl-L-methionine + L-Homocysteine <=> 2 L-Methionine (R11063, EC 2.1.1.10). Catalysed by homocysteine S-methyltransferase: 120926347.
2-Oxobutanoate <=> (S)-2-Aminobutanoate. (S)-2-Aminobutanoate + 2-Oxoglutarate <=> 2-Oxobutanoate + L-Glutamate (R10991, EC 2.6.1.42). Catalysed by branched-chain amino acid aminotransferase: BCAT1 (120932758), 120915315.
(S)-2-Aminobutanoate => gamma-L-Glutamyl-L-2-aminobutyrate. ATP + L-Glutamate + (S)-2-Aminobutanoate <=> ADP + Orthophosphate + gamma-L-Glutamyl-L-2-aminobutyrate (R10993, EC 6.3.2.2). Catalysed by glutamate---cysteine ligase catalytic subunit: GCLC (120936980); glutamate---cysteine ligase regulatory subunit: 120945792, GCLM (120945672).
gamma-L-Glutamyl-L-2-aminobutyrate => Ophthalmate. ATP + gamma-L-Glutamyl-L-2-aminobutyrate + Glycine <=> ADP + Orthophosphate + Ophthalmate (R10994, EC 6.3.2.3). Catalysed by glutathione synthase: GSS (120918823).
2-Oxobutanoate <=> (S)-2-Aminobutanoate. L-Alanine + 2-Oxobutanoate <=> Pyruvate + (S)-2-Aminobutanoate (R10992, EC 2.6.1.44). Catalysed by alanine-glyoxylate transaminase / (R)-3-amino-2-methylpropionate-pyruvate transaminase: AGXT2 (120927521).
L-Cysteine <=> Pyruvate. L-Cysteine + H2O <=> Hydrogen sulfide + Pyruvate + Ammonia (R00782, EC 4.4.1.1, 4.4.1.13). Catalysed by kynurenine---oxoglutarate transaminase / cysteine-S-conjugate beta-lyase / glutamine---phenylpyruvate transaminase: KYAT1, KYAT3; cystathionine gamma-lyase: CTH.
L-Cysteine => 3-Sulfino-L-alanine. L-Cysteine + Oxygen <=> 3-Sulfino-L-alanine (R00893, EC 1.13.11.20). Catalysed by cysteine dioxygenase: CDO1 (120931882).
3-Sulfino-L-alanine => 3-Sulfinylpyruvate. 3-Sulfino-L-alanine + 2-Oxoglutarate <=> 3-Sulfinylpyruvate + L-Glutamate (R02619, EC 2.6.1.1). Catalysed by aspartate aminotransferase, cytoplasmic: GOT1 (120946671), 120933114; aspartate aminotransferase, mitochondrial: GOT2 (120917770).
Mercaptopyruvate => 3-Mercaptolactate. 3-Mercaptolactate + NAD+ <=> Mercaptopyruvate + NADH + H+ (R03104, EC 1.1.1.27). Catalysed by L-lactate dehydrogenase: 120938839, 120932658, 120917016.
Mercaptopyruvate => Pyruvate. Mercaptopyruvate + Thioredoxin <=> Hydrogen sulfide + Pyruvate + Thioredoxin disulfide (R03105, EC 2.8.1.2). Catalysed by thiosulfate/3-mercaptopyruvate sulfurtransferase: 120945331, 120945332.
L-Cysteine <=> Mercaptopyruvate. L-Cysteine + 2-Oxoglutarate <=> Mercaptopyruvate + Glutamate (R00896, EC 2.6.1.1). Catalysed by aspartate aminotransferase, cytoplasmic: GOT1, 120933114; aspartate aminotransferase, mitochondrial: GOT2.
L-Cysteate <=> 3-Sulfopyruvate. L-Cysteate + 2-Oxoglutarate <=> 3-Sulfopyruvate + L-Glutamate (R02433, EC 2.6.1.1). Catalysed by aspartate aminotransferase, cytoplasmic: GOT1, 120933114; aspartate aminotransferase, mitochondrial: GOT2.
L-Cystine => Thiocysteine. L-Cystine + H2O <=> Pyruvate + Ammonia + Thiocysteine (R02408, EC 4.4.1.1, 4.4.1.13). Catalysed by kynurenine---oxoglutarate transaminase / cysteine-S-conjugate beta-lyase / glutamine---phenylpyruvate transaminase: KYAT1, KYAT3; cystathionine gamma-lyase: CTH.
L-Serine => Dehydroalanine. L-Serine <=> Dehydroalanine + H2O (R00590, EC 4.3.1.17). Catalysed by L-serine/L-threonine ammonia-lyase: SDS (120938651).
O-Phospho-L-serine <=> 3-Phosphonooxypyruvate. O-Phospho-L-serine + 2-Oxoglutarate <=> 3-Phosphonooxypyruvate + L-Glutamate (R04173, EC 2.6.1.52). Catalysed by phosphoserine aminotransferase: PSAT1 (120942884).
3-Phosphonooxypyruvate <=> 3-Phospho-D-glycerate. 3-Phospho-D-glycerate + NAD+ <=> 3-Phosphonooxypyruvate + NADH + H+ (R01513, EC 1.1.1.95). Catalysed by D-3-phosphoglycerate dehydrogenase / 2-oxoglutarate reductase: PHGDH (120942901).
(2R)-3-Sulfolactate <=> 3-Sulfopyruvate. (2R)-3-Sulfolactate + NAD+ <=> 3-Sulfopyruvate + NADH + H+ (R07136, EC 1.1.1.37). Catalysed by malate dehydrogenase: MDH1 (120937756); malate dehydrogenase: MDH2 (120926703).

[Compounds on the reference map, across all species]
S-Adenosyl-L-methionine; S-Adenosyl-L-homocysteine; Pyruvate; L-Alanine; L-Aspartate; Glutathione; Sulfate; L-Serine; L-Methionine; Sulfite; L-Cysteine; 2-Oxobutanoate; L-Homocysteine; 5'-Methylthioadenosine; 3-Phospho-D-glycerate; L-Homoserine; Hydrogen sulfide; Methanethiol; L-Aspartate 4-semialdehyde; L-Cystine; L-Cysteate; 3-Sulfino-L-alanine; D-Cysteine; Mercaptopyruvate; O-Acetyl-L-serine; O-Phospho-L-serine; O-Acetyl-L-homoserine; O-Succinyl-L-homoserine; S-Adenosylmethioninamine; 4-Methylthio-2-oxobutanoic acid; 1-Aminocyclopropane-1-carboxylate; L-Homocystine; Thiocysteine; Dehydroalanine; L-Cystathionine; (S)-2-Aminobutanoate; L-Methionine S-oxide; 4-Phospho-L-aspartate; 5-Methylthio-D-ribose; N-Formylmethionine; 3-Phosphonooxypyruvate; S-Inosyl-L-homocysteine; S-Ribosyl-L-homocysteine; S-Methyl-5-thio-D-ribose 1-phosphate; S-Methyl-5-thio-D-ribulose 1-phosphate; Nicotianamine; Aminoacyl-L-methionine; S-Glutathionyl-L-cysteine; 3-Sulfinylpyruvate; 3-Sulfopyruvate; 3-Mercaptolactate; S-Sulfo-L-cysteine; Ethylene; 3-(Methylthio)propanoate; Sulfur dioxide; 1-Deoxy-D-xylulose 5-phosphate; HSO3-; (S)-3-Sulfolactate; (2R)-3-Sulfolactate; 1,2-Dihydroxy-5-(methylthio)pent-1-en-3-one; 2,3-Diketo-5-methylthiopentyl-1-phosphate; 2-Hydroxy-3-keto-5-methylthiopentenyl-1-phosphate; N-Acyl-L-homoserine lactone; 5'-S-Methyl-5'-thioinosine; gamma-L-Glutamyl-L-2-aminobutyrate; Ophthalmate; S-Methyl-1-thio-D-xylulose 5-phosphate

The pathway described above: Cysteine and methionine metabolism - Rana temporaria (common frog)
KEGG pathway rtem00270
Class: Metabolism > Amino acid metabolism

Cysteine and methionine are sulfur-containing amino acids. Cysteine is synthesized from serine through different pathways in different organism groups. In bacteria and plants, cysteine is converted from serine (via acetylserine) by transfer of hydrogen sulfide. In animals, methionine-derived homocysteine is used as sulfur source and its condensation product with serine (cystathionine) is converted to cysteine. Cysteine is metabolized to pyruvate in multiple routes. Methionine is an essential amino acid, which animals cannot synthesize. In bacteria and plants, methionine is synthesized from aspartate. S-Adenosylmethionine (SAM), synthesized from methionine and ATP, is a methyl group donor in many important transfer reactions including DNA methylation for regulation of gene expression. SAM may also be used to regenerate methionine in the methionine salvage pathway.

[Modules complete in this genome]
Methionine degradation (M00035)
Cysteine biosynthesis, homocysteine + serine => cysteine (M00338)

[Related pathways]
Glycolysis / Gluconeogenesis; Alanine, aspartate and glutamate metabolism; Glycine, serine and threonine metabolism; Valine, leucine and isoleucine biosynthesis; Taurine and hypotaurine metabolism; Glutathione metabolism; Pyruvate metabolism; Propanoate metabolism; Pantothenate and CoA biosynthesis; Terpenoid backbone biosynthesis; Sulfur metabolism
